Myo-inositol biosynthesis in Rhodamnia argentea

Class: Polyol metabolism. Proteins placed by automatic annotation (unreviewed entries).

Sub-pathway: myo-inositol from D-glucose 6-phosphate
Step 2 of 2: inositol-phosphate phosphatase (EC 3.1.3.25). Genes: LOC115754047 (A0A8B8QNR0)
  a myo-inositol phosphate + H2O = myo-inositol + phosphate [RHEA:24056]
